Glutathione metabolism in Roseiconus nitratireducens

Class: Sulfur metabolism. Proteins placed by automatic annotation (unreviewed entries).

Member: glutathione gamma-glutamate hydrolase (EC 3.4.19.13); gamma-glutamyltransferase (EC 2.3.2.2). Genes: ggt (FYK55_25335, A0A5M6CV15)
  glutathione + H2O = L-cysteinylglycine + L-glutamate [RHEA:28807]
  an N-terminal (5-L-glutamyl)-[peptide] + an alpha-amino acid = 5-L-glutamyl amino acid + an N-terminal L-alpha-aminoacyl-[peptide] [RHEA:23904]
  an S-substituted glutathione + H2O = an S-substituted L-cysteinylglycine + L-glutamate [RHEA:59468]
Member: glutathione gamma-glutamate hydrolase (EC 3.4.19.13); gamma-glutamyltransferase (EC 2.3.2.2). Genes: ggt (FYK55_17415, A0A5M6D4W6)
  an S-substituted glutathione + H2O = an S-substituted L-cysteinylglycine + L-glutamate [RHEA:59468]
  glutathione + H2O = L-cysteinylglycine + L-glutamate [RHEA:28807]
  an N-terminal (5-L-glutamyl)-[peptide] + an alpha-amino acid = 5-L-glutamyl amino acid + an N-terminal L-alpha-aminoacyl-[peptide] [RHEA:23904]
